Acetyl-CoA biosynthesis in Lactococcus termiticola

Class: Metabolic intermediate biosynthesis. Proteins placed by automatic annotation (unreviewed entries).

Sub-pathway: acetyl-CoA from acetate
Step 1 of 2: acetate kinase (EC 2.7.2.1). Genes: ackA (NtB2_01593, A0A2R5HKN3)
  acetate + ATP = acetyl phosphate + ADP [RHEA:11352]
